A KEGG organism pathway
Organism: Homarus americanus (American lobster) (Eukaryotes > Animals > other Arthropods > Crustaceans)
The steps and any description are KEGG's general ones. This genome's genes are matched to them by orthology.

## Reaction sequence 1
1) Ethanolamine => Ethanolamine phosphate. ATP + Ethanolamine <=> ADP + Ethanolamine phosphate (R01468, EC 2.7.1.82). Catalysed by ethanolamine kinase: 121863466, 121873019; choline/ethanolamine kinase: 121856058, 121859302.
2) Ethanolamine phosphate => CDP-ethanolamine. CTP + Ethanolamine phosphate <=> Diphosphate + CDP-ethanolamine (R02038, EC 2.7.7.14). Catalysed by ethanolamine-phosphate cytidylyltransferase: Pect (121862346).
3) CDP-ethanolamine => Phosphatidylethanolamine. CDP-ethanolamine + 1,2-Diacyl-sn-glycerol <=> CMP + Phosphatidylethanolamine (R02057, EC 2.7.8.1). Catalysed by ethanolaminephosphotransferase: 121866942, bbc (121877873).

## Reaction sequence 2 (genes listed for only part of it)
1) Choline => Choline phosphate. ATP + Choline <=> ADP + Choline phosphate (R01021, EC 2.7.1.32). Catalysed by choline/ethanolamine kinase: 121856058, 121859302.
2) Choline phosphate => CDP-choline. CTP + Choline phosphate <=> Diphosphate + CDP-choline (R01890, EC 2.7.7.15). Catalysed by choline-phosphate cytidylyltransferase: 121853213.
3) CDP-choline => Phosphatidylcholine. Reaction R01321. No gene is listed for this step.

## Reaction sequence 3 (genes listed for only part of it)
1) Phosphatidate => CDP-diacylglycerol. CTP + Phosphatidate <=> Diphosphate + CDP-diacylglycerol (R01799, EC 2.7.7.41). Catalysed by phosphatidate cytidylyltransferase: Cds (121861393).
2) CDP-diacylglycerol => Phosphatidylserine. Reaction R01800. No gene is listed for this step.
3) Phosphatidylserine => Phosphatidylethanolamine. Phosphatidylserine <=> Phosphatidylethanolamine + CO2 (R02055, EC 4.1.1.65). Catalysed by phosphatidylserine decarboxylase: Pisd (121859429).

## Further reactions
* Choline => Acetylcholine. Acetyl-CoA + Choline <=> CoA + Acetylcholine (R01023, EC 2.3.1.6). Catalysed by choline O-acetyltransferase: ChAT (121855707).
* Acetylcholine => Choline. Acetylcholine + H2O <=> Choline + Acetate (R01026, EC 3.1.1.7). Catalysed by acetylcholinesterase: 121870445.
* Phosphatidylcholine => Phosphatidate. Phosphatidylcholine + H2O <=> Phosphatidate + Choline (R01310, EC 3.1.4.4). Catalysed by phospholipase D1/2: 121861204, 121867405, 121868255, 121868370, 121873651; phospholipase D3/4: 121867939.
* Phosphatidate => 1,2-Diacyl-sn-glycerol. Phosphatidate + H2O <=> 1,2-Diacyl-sn-glycerol + Orthophosphate (R02239, EC 3.1.3.4). Catalysed by phospholipid phosphatase: 121860053, 121874290; phosphatidate phosphatase LPIN: Lpin (121861408); diacylglycerol diphosphate phosphatase / phosphatidate phosphatase: 121858257.
* 1,2-Diacyl-sn-glycerol => Phosphatidate. ATP + 1,2-Diacyl-sn-glycerol <=> ADP + Phosphatidate (R02240, EC 2.7.1.107). Catalysed by diacylglycerol kinase (ATP): Dgk (121860600), 121862272, 121864180, 121871815, Dgkepsilon (121878392).
* Phosphatidylcholine => 1-Acyl-sn-glycero-3-phosphocholine. Phosphatidylcholine + H2O <=> 1-Acyl-sn-glycero-3-phosphocholine + Fatty acid (R01315, EC 3.1.1.4). Catalysed by secretory phospholipase A2: 121855846, 121860832, 121866374, 121867107, 121870065, 121870240, 121870819; cytosolic phospholipase A2: 121854357; calcium-independent phospholipase A2: iPLA2-VIA (121859539), 121871842.
* 1-Acyl-sn-glycero-3-phosphocholine => Phosphatidylcholine. Acyl-CoA + 1-Acyl-sn-glycero-3-phosphocholine <=> CoA + Phosphatidylcholine (R01318, EC 2.3.1.23). Catalysed by lysophosphatidylcholine acyltransferase / lyso-PAF acetyltransferase: LPCAT (121861561); lysophospholipid acyltransferase 5: nes (121866437).
* 1-Acyl-sn-glycero-3-phosphocholine => sn-Glycero-3-phosphocholine. 1-Acyl-sn-glycero-3-phosphocholine + H2O <=> sn-Glycero-3-phosphocholine + Fatty acid (R02746, EC 3.1.1.5). Catalysed by lysophospholipase III: 121876404; lysophospholipid hydrolase: sws (121869644).
* sn-Glycero-3-phosphocholine => sn-Glycerol 3-phosphate + Choline. sn-Glycero-3-phosphocholine + H2O <=> Choline + sn-Glycerol 3-phosphate (R01030, EC 3.1.4.2). Catalysed by glycerophosphocholine phosphodiesterase GPCPD1: 121863753.
* sn-Glycerol 3-phosphate <=> Glycerone phosphate. sn-Glycerol 3-phosphate + NAD+ <=> Glycerone phosphate + NADH + H+ (R00842, EC 1.1.1.8). Catalysed by glycerol-3-phosphate dehydrogenase (NAD+): Gpdh1 (121874554).
* Glycerone phosphate => Acylglycerone phosphate. Acyl-CoA + Glycerone phosphate <=> CoA + Acylglycerone phosphate (R01013, EC 2.3.1.42). Catalysed by glyceronephosphate O-acyltransferase: Dhap-at (121859288).
* 1-Acyl-sn-glycerol 3-phosphate => Phosphatidate. Phosphatidate + CoA <=> 1-Acyl-sn-glycerol 3-phosphate + Acyl-CoA (R02241, EC 2.3.1.51). Catalysed by lysophosphatidate acyltransferase: 121868714; lysocardiolipin and lysophospholipid acyltransferase: 121867150; lysophospholipid acyltransferase 1/2: oys (121869103); lysophosphatidic acid acyltransferase / lysophosphatidylinositol acyltransferase: 121867613; lysophosphatidiate acyltransferase: 121861162.
* sn-Glycerol 3-phosphate <=> Glycerone phosphate. sn-Glycerol 3-phosphate + FAD <=> Glycerone phosphate + FADH2 (R00848, EC 1.1.5.3). Catalysed by glycerol-3-phosphate dehydrogenase: Gpo1 (121875640).
* sn-Glycerol 3-phosphate => 1-Acyl-sn-glycerol 3-phosphate. sn-Glycerol 3-phosphate + Acyl-CoA <=> 1-Acyl-sn-glycerol 3-phosphate + CoA (R00851, EC 2.3.1.15). Catalysed by glycerol-3-phosphate O-acyltransferase 1/2: mino (121854787); glycerol-3-phosphate O-acyltransferase 3/4: Gpat4 (121857715), 121862243, 121862244, 121862304.
* Phosphatidylcholine => Phosphatidylserine. Phosphatidylcholine + L-Serine <=> Phosphatidylserine + Choline (R07377). Catalysed by phosphatidylserine synthase 1: l(3)77CDf (121868343).
* 2-Acyl-sn-glycero-3-phosphocholine => sn-Glycero-3-phosphocholine. 2-Acyl-sn-glycero-3-phosphocholine + H2O <=> sn-Glycero-3-phosphocholine + Fatty acid (R02747, EC 3.1.1.5). Catalysed by lysophospholipase II: Apt1 (121862199); lysophospholipid hydrolase: sws.
* Phosphatidylethanolamine => Phosphatidate. Phosphatidylethanolamine + H2O <=> Ethanolamine + Phosphatidate (R02051, EC 3.1.4.4). Catalysed by phospholipase D1/2: 121861204, 121867405, 121868255, 121868370, 121873651; phospholipase D3/4: 121867939.
* Phosphatidylethanolamine => Ethanolamine phosphate + 1,2-Diacyl-sn-glycerol. Phosphatidylethanolamine + H2O <=> 1,2-Diacyl-sn-glycerol + Ethanolamine phosphate (R02052, EC 3.1.4.62). Catalysed by sphingomyelin synthase / ceramide phosphoethanolamine synthase / phosphatidylethanolamine phospholipase C: 121867847; ceramide phosphoethanolamine synthase / phosphatidylethanolamine phospholipase C: 121867588.
* Ethanolamine phosphate => Acetaldehyde. Ethanolamine phosphate + H2O <=> Acetaldehyde + Ammonia + Orthophosphate (R00748, EC 4.2.3.2). Catalysed by ethanolamine-phosphate phospho-lyase: 121856856, 121861468, 121879078.
* Ethanolamine phosphate => N-Methylethanolamine phosphate. S-Adenosyl-L-methionine + Ethanolamine phosphate <=> S-Adenosyl-L-homocysteine + N-Methylethanolamine phosphate (R02037, EC 2.1.1.103). Catalysed by phosphoethanolamine N-methyltransferase: 121870016, 121870022, 121870024, 121870025.
* N-Methylethanolamine phosphate => Phosphodimethylethanolamine. S-Adenosyl-L-methionine + N-Methylethanolamine phosphate <=> S-Adenosyl-L-homocysteine + Phosphodimethylethanolamine (R06868, EC 2.1.1.103). Catalysed by phosphoethanolamine N-methyltransferase: 121870016, 121870022, 121870024, 121870025.
* Phosphodimethylethanolamine => Choline phosphate. S-Adenosyl-L-methionine + Phosphodimethylethanolamine <=> S-Adenosyl-L-homocysteine + Choline phosphate (R06869, EC 2.1.1.103). Catalysed by phosphoethanolamine N-methyltransferase: 121870016, 121870022, 121870024, 121870025.
* Phosphatidylethanolamine => 1-Acyl-sn-glycero-3-phosphoethanolamine. Phosphatidylethanolamine + H2O <=> 1-Acyl-sn-glycero-3-phosphoethanolamine + Fatty acid (R02053, EC 3.1.1.4). Catalysed by secretory phospholipase A2: 121855846, 121860832, 121866374, 121867107, 121870065, 121870240, 121870819; cytosolic phospholipase A2: 121854357; calcium-independent phospholipase A2: iPLA2-VIA, 121871842.
* 1-Acyl-sn-glycero-3-phosphoethanolamine => sn-Glycero-3-phosphoethanolamine. 1-Acyl-sn-glycero-3-phosphoethanolamine + H2O <=> Fatty acid + sn-Glycero-3-phosphoethanolamine (R03416, EC 3.1.1.5). Catalysed by lysophospholipid hydrolase: sws.
* sn-Glycero-3-phosphoethanolamine => Ethanolamine + sn-Glycerol 3-phosphate. sn-Glycero-3-phosphoethanolamine + H2O <=> Ethanolamine + sn-Glycerol 3-phosphate (R01470, EC 3.1.4.2). Catalysed by glycerophosphocholine phosphodiesterase GPCPD1: 121863753.
* 1-Acyl-sn-glycero-3-phosphoethanolamine => Phosphatidylethanolamine. Phosphatidylethanolamine + CoA <=> 1-Acyl-sn-glycero-3-phosphoethanolamine + Acyl-CoA (R04480, EC 2.3.1.23). Catalysed by lysophospholipid acyltransferase 5: nes; lysophospholipid acyltransferase 1/2: oys.
* 2-Acyl-sn-glycero-3-phosphoethanolamine => sn-Glycero-3-phosphoethanolamine. 2-Acyl-sn-glycero-3-phosphoethanolamine + H2O <=> Fatty acid + sn-Glycero-3-phosphoethanolamine (R03417, EC 3.1.1.5). Catalysed by lysophospholipase II: Apt1; lysophospholipid hydrolase: sws.
* Phosphatidylethanolamine => Phosphatidylserine. Phosphatidylethanolamine + L-Serine <=> Phosphatidylserine + Ethanolamine (R07376, EC 2.7.8.29). Catalysed by phosphatidylserine synthase 2: 121868701.
* CDP-diacylglycerol => Phosphatidylglycerophosphate. CDP-diacylglycerol + sn-Glycerol 3-phosphate <=> CMP + Phosphatidylglycerophosphate (R01801, EC 2.7.8.5). Catalysed by CDP-diacylglycerol---glycerol-3-phosphate 3-phosphatidyltransferase: PGS1 (121860983).
* CDP-diacylglycerol + Phosphatidylglycerol => Cardiolipin. Phosphatidylglycerol + CDP-diacylglycerol <=> Cardiolipin + CMP (R02030, EC 2.7.8.41). Catalysed by cardiolipin synthase (CMP-forming): CLS (121867718).
* Monolysocardiolipin => Cardiolipin. Acyl-CoA + Monolysocardiolipin <=> CoA + Cardiolipin (R09037, EC 2.3.1.-). Catalysed by monolysocardiolipin acyltransferase: Taz (121871396); lysocardiolipin and lysophospholipid acyltransferase: 121867150.
* CDP-diacylglycerol => 1-Phosphatidyl-D-myo-inositol. CDP-diacylglycerol + myo-Inositol <=> CMP + 1-Phosphatidyl-D-myo-inositol (R01802, EC 2.7.8.11). Catalysed by CDP-diacylglycerol--inositol 3-phosphatidyltransferase: Pis (121879012).
* 1-Acylglycerophosphoinositol => 1-Phosphatidyl-D-myo-inositol. Acyl-CoA + 1-Acylglycerophosphoinositol <=> CoA + 1-Phosphatidyl-D-myo-inositol (R09034, EC 2.3.1.-). Catalysed by lysocardiolipin and lysophospholipid acyltransferase: 121867150; lysophospholipid acyltransferase 7: frj (121863266); lysophosphatidic acid acyltransferase / lysophosphatidylinositol acyltransferase: 121867613.
* 1-Acyl-sn-glycero-3-phosphoserine => Phosphatidylserine. Acyl-CoA + 1-Acyl-sn-glycero-3-phosphoserine <=> CoA + Phosphatidylserine (R09035, EC 2.3.1.-). Catalysed by lysophospholipid acyltransferase 5: nes; lysophospholipid acyltransferase 1/2: oys.
* 1-Acyl-sn-glycero-3-phosphoglycerol => Phosphatidylglycerol. Acyl-CoA + 1-Acyl-sn-glycero-3-phosphoglycerol <=> CoA + Phosphatidylglycerol (R09036, EC 2.3.1.-). Catalysed by lysophosphatidylcholine acyltransferase / lyso-PAF acetyltransferase: LPCAT; lysocardiolipin and lysophospholipid acyltransferase: 121867150; lysophosphatidylglycerol acyltransferase 1: 121872955.

This pathway is Glycerophospholipid metabolism - Homarus americanus (American lobster).
KEGG pathway hame00564
Class: Metabolism > Lipid metabolism

## Modules complete in this genome
* Phosphatidylethanolamine (PE) biosynthesis, ethanolamine => PE (M00092)
